MapMan bin: Protein homeostasis > proteolysis > metallopeptidase activities > M48 families > zinc metalloprotease (STE24)
Species: Quercus lobata
Database: MapMan bin assignment (PLAZA 5.0)
Identifier: 19.4.5.5.2
Parent bin: Protein homeostasis > proteolysis > metallopeptidase activities > M48 families

Genes assigned to this bin (2):
- ATSTE24 (Peptidase family M48 family protein)
- LOC115969975 (CAAX prenyl protease 1 homolog)
